Organism: Streptomyces coryli. Proteins placed by automatic annotation (unreviewed entries).

Member: pyridoxal 5'-phosphate synthase (glutamine hydrolyzing) (EC 4.3.3.6). Genes: pdxS (G5C51_17880, A0A6G4U3F3)
  aldehydo-D-ribose 5-phosphate + D-glyceraldehyde 3-phosphate + L-glutamine = pyridoxal 5'-phosphate + L-glutamate + phosphate + 3 H2O + H(+) [RHEA:31507]
Member: pyridoxal 5'-phosphate synthase (glutamine hydrolyzing) (EC 4.3.3.6); glutaminase (EC 3.5.1.2). Genes: pdxT (G5C51_37850, A0A6G4UE31)
  aldehydo-D-ribose 5-phosphate + D-glyceraldehyde 3-phosphate + L-glutamine = pyridoxal 5'-phosphate + L-glutamate + phosphate + 3 H2O + H(+) [RHEA:31507]
  L-glutamine + H2O = L-glutamate + NH4(+) [RHEA:15889]

Pathway: pyridoxal 5'-phosphate biosynthesis (cofactor biosynthesis) in Streptomyces coryli.
